MapMan bin: Photosynthesis > photophosphorylation > photosystem II > photosynthetic acclimation > non-photochemical quenching (NPQ) > qE/qZ-type quenching
Species: Petunia axillaris
Database: MapMan bin assignment (PLAZA 5.0)
Identifier: 1.1.1.5.3.1
Parent bin: Photosynthesis > photophosphorylation > photosystem II > photosynthetic acclimation > non-photochemical quenching (NPQ)
Child terms with annotated genes: Photosynthesis > photophosphorylation > photosystem II > photosynthetic acclimation > non-photochemical quenching (NPQ) > qE/qZ-type quenching > pH-sensor protein (PsbS) (1); Photosynthesis > photophosphorylation > photosystem II > photosynthetic acclimation > non-photochemical quenching (NPQ) > qE/qZ-type quenching > xanthophyll cycle (2); Photosynthesis > photophosphorylation > photosystem II > photosynthetic acclimation > non-photochemical quenching (NPQ) > qE/qZ-type quenching > regulatory protein (FLAP1) (1); Photosynthesis > photophosphorylation > photosystem II > photosynthetic acclimation > non-photochemical quenching (NPQ) > qE/qZ-type quenching > regulatory protein (DLDG1) (1); Photosynthesis > photophosphorylation > photosystem II > photosynthetic acclimation > non-photochemical quenching (NPQ) > qE/qZ-type quenching > regulatory protein (YCF10) (1)

Photosynthesis > photophosphorylation > photosystem II > photosynthetic acclimation > non-photochemical quenching (NPQ) > qE/qZ-type quenching > pH-sensor protein (PsbS) (1):
Peaxi162Scf00051g00910

Photosynthesis > photophosphorylation > photosystem II > photosynthetic acclimation > non-photochemical quenching (NPQ) > qE/qZ-type quenching > xanthophyll cycle (2):
Peaxi162Scf00450g00316, Peaxi162Scf01011g00215

Photosynthesis > photophosphorylation > photosystem II > photosynthetic acclimation > non-photochemical quenching (NPQ) > qE/qZ-type quenching > regulatory protein (FLAP1) (1):
Peaxi162Scf00404g00027

Photosynthesis > photophosphorylation > photosystem II > photosynthetic acclimation > non-photochemical quenching (NPQ) > qE/qZ-type quenching > regulatory protein (DLDG1) (1):
Peaxi162Scf00474g00221

Photosynthesis > photophosphorylation > photosystem II > photosynthetic acclimation > non-photochemical quenching (NPQ) > qE/qZ-type quenching > regulatory protein (YCF10) (1):
Peaxi162Scf00413g00828
